Organism: Dioscorea dumetorum
Source: MapMan bin assignment (PLAZA 5.0)

Genes assigned to this bin (5):
DDU479G0025, DDU082G0038, DDU256G0445, DDU524G0420, DDU272G0583

MapMan bin: Vesicle trafficking > ER export trafficking > Coat protein II (COPII) coatomer machinery > coat protein recruiting > small GTPase (Sar1)
Identifier: 22.1.1.2.1
Parent bin: Vesicle trafficking > ER export trafficking > Coat protein II (COPII) coatomer machinery > coat protein recruiting
